MapMan bin: Vesicle trafficking > post-Golgi trafficking > clathrin coated vesicle (CCV) machinery > CCV accessory factor activities > clathrin uncoating protein (AUL)
Species: Avicennia marina
Database: MapMan bin assignment (PLAZA 5.0)
Identifier: 22.3.1.8.4
Parent bin: Vesicle trafficking > post-Golgi trafficking > clathrin coated vesicle (CCV) machinery > CCV accessory factor activities

Genes assigned to this bin (11):
MSTRG.25152, MSTRG.1416, MSTRG.14786, MSTRG.12730, MSTRG.22400, MSTRG.16264, MSTRG.17944, MSTRG.7510, MSTRG.3836, MSTRG.22306, MSTRG.25187
